# Valine, leucine and isoleucine biosynthesis - Nestor notabilis (Kea)
KEGG pathway nnt00290
Organism: Nestor notabilis (Kea) (Eukaryotes > Animals > Birds > Psittaciformes)
The steps and any description are KEGG's general ones. This genome's genes are matched to them by orthology.
Class: Metabolism > Amino acid metabolism

Reactions
- 3-Methyl-2-oxobutanoic acid => L-Valine. L-Valine + 2-Oxoglutarate <=> 3-Methyl-2-oxobutanoic acid + L-Glutamate (R01214, EC 2.6.1.42). Catalysed by branched-chain amino acid aminotransferase: BCAT1 (104405848).
- (S)-3-Methyl-2-oxopentanoic acid => L-Isoleucine. L-Isoleucine + 2-Oxoglutarate <=> (S)-3-Methyl-2-oxopentanoic acid + L-Glutamate (R02199, EC 2.6.1.42). Catalysed by branched-chain amino acid aminotransferase: BCAT1.
- L-Threonine => 2-Oxobutanoate. L-Threonine <=> 2-Oxobutanoate + Ammonia (R00996, EC 4.3.1.19). Catalysed by threonine dehydratase: 104411169.
- L-Leucine <=> 4-Methyl-2-oxopentanoate. L-Leucine + 2-Oxoglutarate <=> 4-Methyl-2-oxopentanoate + L-Glutamate (R01090, EC 2.6.1.42). Catalysed by branched-chain amino acid aminotransferase: BCAT1.
